Heme A biosynthesis in Shimia isoporae

Class: Porphyrin-containing compound metabolism. Proteins placed by automatic annotation (unreviewed entries).

Sub-pathway: heme A from heme O
Step 1 of 1: heme a synthase (EC 1.17.99.9). Genes: ctaA (BXY66_1421, A0A4R1NLV8)
  Fe(II)-heme o + 2 A + H2O = Fe(II)-heme a + 2 AH2 [RHEA:63388]
